Glycerolipid metabolism - Tritonibacter scottomollicae
KEGG pathway tsco00561
Organism: Tritonibacter scottomollicae (Prokaryotes > Bacteria > Alphaproteobacteria > Tritonibacter)
Projected from a reference pathway through KEGG orthologs, so not all of it need apply to this organism.
Class: Metabolism > Lipid metabolism

[Reactions]
sn-Glycerol 3-phosphate => 1-Acyl-sn-glycerol 3-phosphate. sn-Glycerol 3-phosphate + Acyl-CoA <=> 1-Acyl-sn-glycerol 3-phosphate + CoA (R00851, EC 2.3.1.15). Catalysed by glycerol-3-phosphate O-acyltransferase: R1T40_12650.
1-Acyl-sn-glycerol 3-phosphate => Phosphatidate. Phosphatidate + CoA <=> 1-Acyl-sn-glycerol 3-phosphate + Acyl-CoA (R02241, EC 2.3.1.51). Catalysed by 1-acyl-sn-glycerol-3-phosphate acyltransferase: R1T40_12810.
Glycerol => sn-Glycerol 3-phosphate. ATP + Glycerol <=> ADP + sn-Glycerol 3-phosphate (R00847, EC 2.7.1.30). Catalysed by glycerol kinase: glpK (R1T40_17250).
Acyl phosphate + sn-Glycerol 3-phosphate => 1-Acyl-sn-glycerol 3-phosphate. Acyl phosphate + sn-Glycerol 3-phosphate <=> 1-Acyl-sn-glycerol 3-phosphate + Orthophosphate (R12241, EC 2.3.1.275). Catalysed by acyl phosphate:glycerol-3-phosphate acyltransferase: plsY (R1T40_13085).
Digalactosyl-diacylglycerol => 1,2-Diacyl-3-beta-D-galactosyl-sn-glycerol. Digalactosyl-diacylglycerol + H2O <=> 1,2-Diacyl-3-beta-D-galactosyl-sn-glycerol + D-Galactose (R04470, EC 3.2.1.22). Catalysed by alpha-galactosidase: R1T40_03630.
D-Glyceraldehyde <=> D-Glycerate. D-Glyceraldehyde + NAD+ + H2O <=> D-Glycerate + NADH + H+ (R01752, EC 1.2.1.3). Catalysed by aldehyde dehydrogenase (NAD+): R1T40_01710, R1T40_15150, R1T40_15260, R1T40_17205, R1T40_21625.
D-Glycerate => 2-Phospho-D-glycerate. D-Glycerate + ATP <=> 2-Phospho-D-glycerate + ADP (R08572, EC 2.7.1.165). Catalysed by glycerate 2-kinase: R1T40_17615.
Acyl-[acyl-carrier protein] => Acyl phosphate. Acyl-[acyl-carrier protein] + Orthophosphate <=> Acyl phosphate + Acyl-carrier protein (R12240, EC 2.3.1.274). Catalysed by phosphate acyltransferase: plsX (R1T40_04115).
